Organism: Dietzia natronolimnaea. Proteins placed by automatic annotation (unreviewed entries).

Member: pyridoxal 5'-phosphate synthase (glutamine hydrolyzing) (EC 4.3.3.6). Genes: pdxS (CEY15_00775, A0A2A2WV07)
  aldehydo-D-ribose 5-phosphate + D-glyceraldehyde 3-phosphate + L-glutamine = pyridoxal 5'-phosphate + L-glutamate + phosphate + 3 H2O + H(+) [RHEA:31507]
Member: pyridoxal 5'-phosphate synthase (glutamine hydrolyzing) (EC 4.3.3.6); glutaminase (EC 3.5.1.2). Genes: pdxT (CEY15_00785, A0A2A2WVD8)
  aldehydo-D-ribose 5-phosphate + D-glyceraldehyde 3-phosphate + L-glutamine = pyridoxal 5'-phosphate + L-glutamate + phosphate + 3 H2O + H(+) [RHEA:31507]
  L-glutamine + H2O = L-glutamate + NH4(+) [RHEA:15889]

Pathway: pyridoxal 5'-phosphate biosynthesis (cofactor biosynthesis) in Dietzia natronolimnaea.
